Pathway: Thyroid hormone synthesis - Vulpes lagopus (Arctic fox)
KEGG pathway vlg04918
Organism: Vulpes lagopus (Arctic fox) (Eukaryotes > Animals > Mammals > Carnivora)
Genes are placed on KEGG's reference pathway by orthology. The organism may not use every step.
Class: Organismal Systems > Endocrine system

## Interactions and regulation (reference wiring, genes placed by orthology)
  Key: -> activation, -| inhibition, => induced expression, =| repressed expression, --- binding, -+- dissociation, ..> indirect effect, -/- lost interaction, ... state change.
  TSHB/CGA -> TSHR
  TSHR -> 121477898 [GNAS]/121477899 [GNAS]; GNAQ
  GNAQ -> PLCB3 group (PLCB3, PLCB2, PLCB1, PLCB4)
  PLCB3 group -> Diacylglycerol; D-myo-Inositol 1,4,5-trisphosphate
  D-myo-Inositol 1,4,5-trisphosphate -> ITPR1/ITPR2/ITPR3
  Diacylglycerol -> PRKCA/PRKCB/PRKCG
  PRKCA/PRKCB/PRKCG -> PAX8; CREB1 group (CREB1, ATF2, ATF4, CREB3L4, CREB3L2, CREB3, CREB3L3, CREB3L1, CREB5, ATF6B)
  CREB1 group => TG
  PAX8 => TG
  121477898 [GNAS]/121477899 [GNAS] -> ADCY1 group (ADCY1, ADCY2, ADCY3, ADCY4, ADCY5, ADCY6, ADCY7, ADCY8, ADCY9, 121492610 [ADCY1])
  ADCY1 group -> 3',5'-Cyclic AMP
  3',5'-Cyclic AMP -> PRKACB/PRKACA
  PRKACB/PRKACA -> PAX8; CREB1 group
  ASGR2/121499302 [ASGR1] --- TG
  DUOXA2 -> DUOX1/DUOX2
  3-Iodo-L-tyrosine --- TG
  3,5-Diiodo-L-tyrosine --- TG
  Triiodothyronine --- TG
  Thyroxine --- TG
  LRP2 --- TG

## Genes
  GSR (121489630): glutathione reductase, mitochondrial [K00383; EC 1.8.1.7]
  TPO (121491902): LOW QUALITY PROTEIN: thyroid peroxidase [K00431; EC 1.11.1.8]
  GPX7 (121481645): glutathione peroxidase 7 [K00432; EC 1.11.1.9]
  GPX3 (121486663): glutathione peroxidase 3 [K00432; EC 1.11.1.9]
  GPX2 (121492887): glutathione peroxidase 2 [K00432; EC 1.11.1.9]
  GPX1 (121494184): glutathione peroxidase 1 [K00432; EC 1.11.1.9]
  GPX8 (121496493): probable glutathione peroxidase 8 isoform X1 [K00432; EC 1.11.1.9]
  121499318: epididymal secretory glutathione peroxidase [K00432; EC 1.11.1.9]
  GPX6 (121499383): glutathione peroxidase 6 [K00432; EC 1.11.1.9]
  121500851: probable glutathione peroxidase 8 [K00432; EC 1.11.1.9]
  ATP1A2 (121471339): sodium/potassium-transporting ATPase subunit alpha-2 [K01539; EC 7.2.2.13]
  121471981: sodium/potassium-transporting ATPase subunit alpha-4 [K01539; EC 7.2.2.13]
  ATP1A3 (121485787): sodium/potassium-transporting ATPase subunit alpha-3 [K01539; EC 7.2.2.13]
  ATP1A1 (121490989): sodium/potassium-transporting ATPase subunit alpha-1 [K01539; EC 7.2.2.13]
  ATP1B3 (121479050): sodium/potassium-transporting ATPase subunit beta-3 isoform X1 [K01540]
  ATP1B4 (121483352): protein ATP1B4 isoform X1 [K01540]
  ATP1B1 (121489490): sodium/potassium-transporting ATPase subunit beta-1 [K01540]
  ATP1B2 (121501032): sodium/potassium-transporting ATPase subunit beta-2 [K01540]
  PRKCA (121473288): protein kinase C alpha type isoform X1 [K02677; EC 2.7.11.13]
  TSHR (121492425): thyrotropin receptor isoform X1 [K04249]
  PRKACB (121486651): cAMP-dependent protein kinase catalytic subunit beta isoform X1 [K04345; EC 2.7.11.11]
  PRKACA (121495416): cAMP-dependent protein kinase catalytic subunit alpha [K04345; EC 2.7.11.11]
  ATF4 (121492052): cyclic AMP-dependent transcription factor ATF-4 [K04374]
  ATF2 (121501564): cyclic AMP-dependent transcription factor ATF-2 isoform X1 [K04450]
  121477898: guanine nucleotide-binding protein G(s) subunit alpha isoform X1 [K04632]
  121477899: neuroendocrine secretory protein 55 [K04632]
  GNAQ (121484745): guanine nucleotide-binding protein G(q) subunit alpha [K04634]
  ITPR1 (121495032): inositol 1,4,5-trisphosphate receptor type 1 isoform X1 [K04958]
  ITPR2 (121479635): inositol 1,4,5-trisphosphate receptor type 2 isoform X1 [K04959]
  ITPR3 (121479576): inositol 1,4,5-trisphosphate receptor type 3 isoform X1 [K04960]
  TSHB (121490462): thyrotropin subunit beta [K05251]
  PLCB3 (121472045): 1-phosphatidylinositol 4,5-bisphosphate phosphodiesterase beta-3 [K05858; EC 3.1.4.11]
  PLCB2 (121476506): 1-phosphatidylinositol 4,5-bisphosphate phosphodiesterase beta-2 isoform X1 [K05858; EC 3.1.4.11]
  PLCB1 (121477755): 1-phosphatidylinositol 4,5-bisphosphate phosphodiesterase beta-1 isoform X1 [K05858; EC 3.1.4.11]
  PLCB4 (121478236): 1-phosphatidylinositol 4,5-bisphosphate phosphodiesterase beta-4 isoform X1 [K05858; EC 3.1.4.11]
  CREB1 (121480493): cyclic AMP-responsive element-binding protein 1 isoform X1 [K05870]
  LRP2 (121501723): low density lipoprotein-related protein 2 [K06233]
  ADCY1 (121490100): adenylate cyclase type 1 [K08041; EC 4.6.1.1]
  121492610: LOW QUALITY PROTEIN: adenylate cyclase type 1-like [K08041; EC 4.6.1.1]
  ADCY2 (121477531): adenylate cyclase type 2 [K08042; EC 4.6.1.1]
  ADCY3 (121491160): adenylate cyclase type 3 [K08043; EC 4.6.1.1]
  ADCY4 (121493259): adenylate cyclase type 4 isoform X1 [K08044; EC 4.6.1.1]
  ADCY5 (121501047): adenylate cyclase type 5 isoform X1 [K08045; EC 4.6.1.1]
  ADCY6 (121479760): adenylate cyclase type 6 isoform X1 [K08046; EC 4.6.1.1]
  ADCY7 (121497930): adenylate cyclase type 7 isoform X1 [K08047; EC 4.6.1.1]
  ADCY8 (121498514): adenylate cyclase type 8 isoform X1 [K08048; EC 4.6.1.1]
  ADCY9 (121486234): adenylate cyclase type 9 [K08049; EC 4.6.1.1]
  CANX (121494334): calnexin [K08054]
  CGA (121473332): glycoprotein hormones alpha chain [K08522]
  CREB5 (121474745): cyclic AMP-responsive element-binding protein 5 isoform X1 [K09047]
  CREB3L4 (121484743): cyclic AMP-responsive element-binding protein 3-like protein 4 isoform X1 [K09048]
  CREB3L2 (121489094): cyclic AMP-responsive element-binding protein 3-like protein 2 [K09048]
  CREB3 (121494424): cyclic AMP-responsive element-binding protein 3 isoform X1 [K09048]
  CREB3L3 (121494648): cyclic AMP-responsive element-binding protein 3-like protein 3 [K09048]
  CREB3L1 (121501517): cyclic AMP-responsive element-binding protein 3-like protein 1 [K09048]
  ATF6B (121500790): cyclic AMP-dependent transcription factor ATF-6 beta isoform X1 [K09049]
  PAX8 (121490644): paired box protein 8 [K09293]
  NKX2-1 (121493452): homeobox protein Nkx-2.1 [K09342]
  FOXE3 (121481043): forkhead box protein E [K09398]
  FOXE1 (121494470): forkhead box protein E [K09398]
  HSP90B1 (121481270): heat shock protein 90kDa beta [K09487]
  HSPA5 (121473875): endoplasmic reticulum chaperone BiP [K09490; EC 5.6.1.10]
  PDIA4 (121489334): protein disulfide-isomerase A4 [K09582; EC 5.3.4.1]
  121499302: asialoglycoprotein receptor 1 [K10063]
  ASGR2 (121500585): asialoglycoprotein receptor 2 [K10064]
  TG (121498558): thyroglobulin [K10809]
  DUOX1 (121480469): dual oxidase 1 isoform X1 [K13411; EC 1.6.3.1, 1.11.1.-]
  DUOX2 (121485693): dual oxidase 2 [K13411; EC 1.6.3.1, 1.11.1.-]
  SLC5A5 (121495550): solute carrier family 5 (sodium/iodide cotransporter), member 5 [K14385]
  SLC26A4 (121472329): solute carrier family 26 (sodium-independent chloride/iodide transporter), member 4 [K14702]
  ALB (121473475): serum albumin [K16141]
  IYD (121485856): iodotyrosine deiodinase 1 [K17231; EC 1.21.1.1]
  DUOXA2 (121485695): dual oxidase maturation factor 2 [K17232]
  PRKCB (121487652): protein kinase C beta type isoform X1 [K19662; EC 2.7.11.13]
  PRKCG (121480810): protein kinase C gamma type [K19663; EC 2.7.11.13]
  TTR (121483172): transthyretin [K20731]
  SERPINA7 (121482420): thyroxine-binding globulin [K20734]
